A KEGG organism pathway
Organism: Candidatus Planktophila sulfonica (Prokaryotes > Bacteria > Actinomycetota > Planktophila)
Genes are placed on KEGG's reference pathway by orthology. The organism may not use every step.

Reactions
Acetyl-CoA => Malonyl-CoA. ATP + Acetyl-CoA + HCO3- <=> ADP + Orthophosphate + Malonyl-CoA (R00742, EC 6.4.1.2). Catalysed by acetyl-CoA/propionyl-CoA/long-chain acyl-CoA carboxylase, biotin carboxylase, biotin carboxyl carrier protein: A1sIA56_05180; acetyl-CoA/propionyl-CoA carboxylase carboxyl transferase subunit: A1sIA56_01865.
Malonyl-CoA + Acyl-carrier protein => Malonyl-[acyl-carrier protein]. Malonyl-CoA + Acyl-carrier protein <=> CoA + Malonyl-[acyl-carrier protein] (R01626, EC 2.3.1.39). Catalysed by [acyl-carrier-protein] S-malonyltransferase: A1sIA56_01885.
Long-chain trans-2-enoyl-[acyl-carrier protein] => Long-chain acyl-[acyl-carrier protein]. Long-chain acyl-[acyl-carrier protein] + NAD+ <=> Long-chain trans-2-enoyl-[acyl-carrier protein] + NADH + H+ (R13261, EC 1.3.1.118). Catalysed by meromycolic acid enoyl-[acyl-carrier protein] reductase: A1sIA56_03060.
Very-long-chain trans-2-enoyl-[acyl-carrier protein] => Very-long-chain acyl-[acyl-carrier protein]. Very-long-chain acyl-[acyl-carrier protein] + NAD+ <=> Very-long-chain trans-2-enoyl-[acyl-carrier protein] + NADH + H+ (R13265, EC 1.3.1.118). Catalysed by meromycolic acid enoyl-[acyl-carrier protein] reductase: A1sIA56_03060.
Ultra-long-chain mono-unsaturated trans-2-enoyl-[acyl-carrier protein] => Ultra-long-chain mono-unsaturated acyl-[acyl-carrier protein]. Ultra-long-chain mono-unsaturated acyl-[acyl-carrier protein] + NAD+ <=> Ultra-long-chain mono-unsaturated trans-2-enoyl-[acyl-carrier protein] + NADH + H+ (R13269, EC 1.3.1.118). Catalysed by meromycolic acid enoyl-[acyl-carrier protein] reductase: A1sIA56_03060.
Ultra-long-chain di-unsaturated trans-2-enoyl-[acyl-carrier protein] => Ultra-long-chain di-unsaturated acyl-[acyl-carrier protein]. Ultra-long-chain di-unsaturated acyl-[acyl-carrier protein] + NAD+ <=> Ultra-long-chain di-unsaturated trans-2-enoyl-[acyl-carrier protein] + NADH + H+ (R13273, EC 1.3.1.118). Catalysed by meromycolic acid enoyl-[acyl-carrier protein] reductase: A1sIA56_03060.
Very-long-chain acyl-CoA => Very-long-chain alpha-carboxyacyl-CoA. ATP + Very-long-chain acyl-CoA + HCO3- <=> ADP + Orthophosphate + Very-long-chain alpha-carboxyacyl-CoA (R13256, EC 6.4.1.-). Catalysed by acetyl-CoA/propionyl-CoA/long-chain acyl-CoA carboxylase, biotin carboxylase, biotin carboxyl carrier protein: A1sIA56_05180; propionyl-CoA/long-chain acyl-CoA carboxylase carboxyl transferase subunit: A1sIA56_05165.
Apo-[acyl-carrier protein] => Acyl-carrier protein. CoA + Apo-[acyl-carrier protein] <=> Adenosine 3',5'-bisphosphate + Acyl-carrier protein (R01625, EC 2.7.8.7). Catalysed by holo-[acyl-carrier protein] synthase: A1sIA56_05410.

Other genes on the map
A1sIA56_01875: acyl carrier protein [K02078]
A1sIA56_04165: acyl-[acyl-carrier-protein] desaturase [K03921; EC 1.14.19.2, 1.14.19.11, 1.14.19.26]

Name of this pathway: Mycolic acid biosynthesis - Candidatus Planktophila sulfonica
KEGG pathway psuf00074
Class: Metabolism > Lipid metabolism

Mycolic acids are alpha-alkyl, beta-hydroxy long-chain fatty acids, which are essential components of the cell walls of mycobacteria and related bacteria such as Nocardia and Rhodococcus. The structures of mycolic acids are composed of a meromycolic chain and an alpha-branch. Functional groups and carbon chain lengths vary depending on the genus, species and strain levels of bacteria. Corynebacteria also synthesize mycolic acids, called corynomycolic acids, which are shorter and less modified than mycobacterial mycolic acids. In mycobacteria, the biosynthetic pathway starts with de novo synthesis and elongation of fatty acids by FAS I and FAS II, respectively. FAS II products undergo further elongation, desaturation and modification to produce meromycolic acids, while carboxylation of very-long-chain acyl-CoA further elongated by FAS I yields carboxyacyl-CoA (alpha-branch). Mycolic beta-ketoester formed by condensation of the activated meromycolic chain and the carboxylated acyl chain, upon reduction, leads to the mature mycolate, TMM (trehalose monomycolate). Mycolyltransferase (Ag85) then catalyzes the transfer of a mycolate from TMM to the cell wall arabinogalactan and to other TMMs to form mAGP and TDM (trehalose dimycolate), respectively.
